Akap10
Organism: Mus musculus (translated from human by orthology)
Evidence: text mining, prediction, high-throughput screens or automatic expansion of pathway diagrams; not curated as such by hand
Identifier: O88845
Protein name: A-kinase anchor protein 10, mitochondrial

Text-mined or predicted regulation:
1. E2f4 (Transcription factor E2F4) regulates transcription of Akap10 [HTRIdb, PAZAR, DoRothEA confidence D; PMID 17531812]
2. Hif1a (Hypoxia-inducible factor 1-alpha) regulates transcription of Akap10 [HTRIdb, PAZAR, DoRothEA confidence D; PMID 19828020]
3. Transcription factors without a cited paper, each regulates transcription of Akap10: Atf4 [ReMap, DoRothEA confidence D]; Cebpa, Ctcf, Egr1, Esr1, Ets1, Fos, Foxa1, Gata2, Gata3, Hnf4a, Spi1, Stat1, Tfap2c, Tp53 [PAZAR, DoRothEA confidence D]; Mitf [HOCOMOCO, PAZAR, DoRothEA confidence C]